Organism: Halopseudomonas bauzanensis. Proteins placed by automatic annotation (unreviewed entries).

Member: starch synthase (EC 2.4.1.21). Genes: glgA (SAMN04487855_2623, A0A1I4NPA1)
  [(1->4)-alpha-D-glucosyl](n) + ADP-alpha-D-glucose = [(1->4)-alpha-D-glucosyl](n+1) + ADP + H(+) [RHEA:18189]
Other members. Genes: glgB (SAMN04487855_0738, A0A1I4JT11)

Pathway: glycogen biosynthesis (glycan biosynthesis) in Halopseudomonas bauzanensis.
